MapMan bin: Protein modification > phosphorylation > protein serine/threonine phosphatase superfamily > PPP Fe-Zn-dependent phosphatase families > PP2A-class  phosphatase complexes
Species: Schrenkiella parvula
Database: MapMan bin assignment (PLAZA 5.0)
Identifier: 18.4.25.1.2
Parent bin: Protein modification > phosphorylation > protein serine/threonine phosphatase superfamily > PPP Fe-Zn-dependent phosphatase families
Child terms with annotated genes: Protein modification > phosphorylation > protein serine/threonine phosphatase superfamily > PPP Fe-Zn-dependent phosphatase families > PP2A-class  phosphatase complexes > scaffold component A (3); Protein modification > phosphorylation > protein serine/threonine phosphatase superfamily > PPP Fe-Zn-dependent phosphatase families > PP2A-class  phosphatase complexes > regulatory component B (3); Protein modification > phosphorylation > protein serine/threonine phosphatase superfamily > PPP Fe-Zn-dependent phosphatase families > PP2A-class  phosphatase complexes > regulatory component B1 (9); Protein modification > phosphorylation > protein serine/threonine phosphatase superfamily > PPP Fe-Zn-dependent phosphatase families > PP2A-class  phosphatase complexes > regulatory component B2 (5); Protein modification > phosphorylation > protein serine/threonine phosphatase superfamily > PPP Fe-Zn-dependent phosphatase families > PP2A-class  phosphatase complexes > catalytic component C (5)

Protein modification > phosphorylation > protein serine/threonine phosphatase superfamily > PPP Fe-Zn-dependent phosphatase families > PP2A-class  phosphatase complexes > scaffold component A (3):
Sp1g11830 Sp1g22720 Sp2g15040

Protein modification > phosphorylation > protein serine/threonine phosphatase superfamily > PPP Fe-Zn-dependent phosphatase families > PP2A-class  phosphatase complexes > regulatory component B (3):
- Sp1g15810
- Sp1g38330
- Sp3g19300

Protein modification > phosphorylation > protein serine/threonine phosphatase superfamily > PPP Fe-Zn-dependent phosphatase families > PP2A-class  phosphatase complexes > regulatory component B1 (9):
Sp1g11930, Sp2g15230, Sp2g15240, Sp2g22020, Sp3g08230, Sp3g19660, Sp5g07490, Sp6g39260, Sp7g13590

Protein modification > phosphorylation > protein serine/threonine phosphatase superfamily > PPP Fe-Zn-dependent phosphatase families > PP2A-class  phosphatase complexes > regulatory component B2 (5):
Sp2g08920, Sp6g25750, SpUn0001_0760, Sp2g20015, Sp2g20020

Protein modification > phosphorylation > protein serine/threonine phosphatase superfamily > PPP Fe-Zn-dependent phosphatase families > PP2A-class  phosphatase complexes > catalytic component C (5):
Sp1g09070, Sp1g21660, Sp2g04740, Sp4g24630, Sp5g04370
